Lipoic acid metabolism - Corynebacterium coyleae
KEGG pathway ccoy00785
Organism: Corynebacterium coyleae (Prokaryotes > Bacteria > Actinomycetota > Corynebacterium)
Projected from a reference pathway through KEGG orthologs, so not all of it need apply to this organism.
Class: Metabolism > Metabolism of cofactors and vitamins

## Pyruvate oxidation, pyruvate => acetyl-CoA (module M00307, complete in this genome)
Step 1: Pyruvate + Thiamin diphosphate => 2-(alpha-Hydroxyethyl)thiamine diphosphate. Pyruvate + Thiamin diphosphate <=> 2-(alpha-Hydroxyethyl)thiamine diphosphate + CO2 (R00014, EC 1.2.4.1). Catalysed by pyruvate dehydrogenase E1 component: aceE (CCOY_08630).
Step 2: 2-(alpha-Hydroxyethyl)thiamine diphosphate + Enzyme N6-(lipoyl)lysine <=> [Dihydrolipoyllysine-residue acetyltransferase] S-acetyldihydrolipoyllysine + Thiamin diphosphate (R03270, EC 1.2.4.1). Catalysed by pyruvate dehydrogenase E1 component: aceE.
Step 3: [Dihydrolipoyllysine-residue acetyltransferase] S-acetyldihydrolipoyllysine => Acetyl-CoA + Enzyme N6-(dihydrolipoyl)lysine. Acetyl-CoA + Enzyme N6-(dihydrolipoyl)lysine <=> CoA + [Dihydrolipoyllysine-residue acetyltransferase] S-acetyldihydrolipoyllysine (R02569, EC 2.3.1.12). Catalysed by pyruvate dehydrogenase E2 component (dihydrolipoyllysine-residue acetyltransferase): aceF (CCOY_08400).
* Alternative to steps 1-3: Pyruvate => Acetyl-CoA. Pyruvate + CoA + NAD+ <=> Acetyl-CoA + CO2 + NADH + H+ (R00209, EC 1.2.1.104). Catalysed by pyruvate dehydrogenase E1 component: aceE; dihydrolipoyl dehydrogenase: lpd (CCOY_01060); pyruvate dehydrogenase E2 component (dihydrolipoyllysine-residue acetyltransferase): aceF.
Step 4: Enzyme N6-(dihydrolipoyl)lysine <=> Enzyme N6-(lipoyl)lysine. Enzyme N6-(dihydrolipoyl)lysine + NAD+ <=> Enzyme N6-(lipoyl)lysine + NADH + H+ (R07618, EC 1.8.1.4). Catalysed by dihydrolipoyl dehydrogenase: lpd.

## Lipoic acid biosynthesis, plants and bacteria, octanoyl-ACP => dihydrolipoyl-E2/H (module M00881, complete in this genome)
Step 1: Octanoyl-[acp] => [Lipoyl-carrier protein E2]-N6-octanoyl-L-lysine. Octanoyl-[acp] + Lipoyl-carrier protein E2 <=> [Lipoyl-carrier protein E2]-N6-octanoyl-L-lysine + Acyl-carrier protein (R12427, EC 2.3.1.181). Catalysed by lipoyl(octanoyl) transferase: lipB (CCOY_08425).
Step 2: [Lipoyl-carrier protein E2]-N6-octanoyl-L-lysine => Enzyme N6-(dihydrolipoyl)lysine. [Lipoyl-carrier protein E2]-N6-octanoyl-L-lysine + [Fe-S] cluster scaffold protein carrying a [4Fe-4S]2+ cluster + 2 S-Adenosyl-L-methionine + 2 Reduced [2Fe-2S] ferredoxin + 8 H+ <=> Enzyme N6-(dihydrolipoyl)lysine + [Fe-S] cluster scaffold protein + 2 Hydrogen sulfide + 4 Fe2+ + 2 L-Methionine + 2 5'-Deoxyadenosine + 2 Oxidized [2Fe-2S] ferredoxin (R12423, EC 2.8.1.8). Catalysed by lipoyl synthase: lipA (CCOY_08430).
Step 3: From the substrate of step 1: Octanoyl-[acp] => [Glycine cleavage system H]-N6-octanoyl-L-lysine. Octanoyl-[acp] + Glycine cleavage system H <=> [Glycine cleavage system H]-N6-octanoyl-L-lysine + Acyl-carrier protein (R12428, EC 2.3.1.181). Catalysed by lipoyl(octanoyl) transferase: lipB.
Step 4: [Glycine cleavage system H]-N6-octanoyl-L-lysine => Dihydrolipoylprotein. [Glycine cleavage system H]-N6-octanoyl-L-lysine + [Fe-S] cluster scaffold protein carrying a [4Fe-4S]2+ cluster + 2 S-Adenosyl-L-methionine + 2 Reduced [2Fe-2S] ferredoxin + 8 H+ <=> Dihydrolipoylprotein + [Fe-S] cluster scaffold protein + 2 Hydrogen sulfide + 4 Fe2+ + 2 L-Methionine + 2 5'-Deoxyadenosine + 2 Oxidized [2Fe-2S] ferredoxin (R12424, EC 2.8.1.8). Catalysed by lipoyl synthase: lipA.

## Glycine cleavage system (module M00621, complete in this genome)
Step 1: Glycine + Lipoylprotein <=> [Protein]-S8-aminomethyldihydrolipoyllysine + CO2 (R03425, EC 1.4.4.2). Catalysed by glycine cleavage system P protein (glycine dehydrogenase): gcvP (CCOY_08410).
Step 2: [Protein]-S8-aminomethyldihydrolipoyllysine + Tetrahydrofolate <=> Dihydrolipoylprotein + 5,10-Methylenetetrahydrofolate + Ammonia (R04125, EC 2.1.2.10). Catalysed by glycine cleavage system T protein (aminomethyltransferase): gcvT (CCOY_08415).
Step 3: Dihydrolipoylprotein <=> Lipoylprotein. Dihydrolipoylprotein + NAD+ <=> Lipoylprotein + NADH + H+ (R03815, EC 1.8.1.4). Catalysed by dihydrolipoyl dehydrogenase: lpd.
Step 4: From the substrate of step 2: Glycine + Tetrahydrofolate => Ammonia + 5,10-Methylenetetrahydrofolate. Glycine + Tetrahydrofolate + NAD+ <=> 5,10-Methylenetetrahydrofolate + Ammonia + CO2 + NADH + H+ (R01221, EC 1.4.1.27). Catalysed by glycine cleavage system P protein (glycine dehydrogenase): gcvP; dihydrolipoyl dehydrogenase: lpd; glycine cleavage system T protein (aminomethyltransferase): gcvT; glycine cleavage system H protein: gcvH (CCOY_08420).

## Further reactions
* 2-Oxoglutarate + Thiamin diphosphate => 3-Carboxy-1-hydroxypropyl-ThPP. 2-Oxoglutarate + Thiamin diphosphate <=> 3-Carboxy-1-hydroxypropyl-ThPP + CO2 (R00621, EC 1.2.4.2). Catalysed by multifunctional 2-oxoglutarate metabolism enzyme: odhA (CCOY_05045).
* 3-Carboxy-1-hydroxypropyl-ThPP + Enzyme N6-(lipoyl)lysine <=> [Dihydrolipoyllysine-residue succinyltransferase] S-succinyldihydrolipoyllysine + Thiamin diphosphate (R03316, EC 1.2.4.2). Catalysed by multifunctional 2-oxoglutarate metabolism enzyme: odhA.
* [Dihydrolipoyllysine-residue succinyltransferase] S-succinyldihydrolipoyllysine => Succinyl-CoA + Enzyme N6-(dihydrolipoyl)lysine. Succinyl-CoA + Enzyme N6-(dihydrolipoyl)lysine <=> CoA + [Dihydrolipoyllysine-residue succinyltransferase] S-succinyldihydrolipoyllysine (R02570, EC 2.3.1.61). Catalysed by multifunctional 2-oxoglutarate metabolism enzyme: odhA.

## Modules complete in this genome
* Glycine cleavage system (M00621)
* Pyruvate oxidation, pyruvate => acetyl-CoA (M00307)
* Lipoic acid biosynthesis, plants and bacteria, octanoyl-ACP => dihydrolipoyl-E2/H (M00881)
